Bacterial chemotaxis - Frigoribacterium sp. NBH87
KEGG pathway frn02030
Organism: Frigoribacterium sp. NBH87 (Prokaryotes > Bacteria > Actinomycetota > Frigoribacterium)
Derived from the reference map by orthology, which does not show that the pathway is active here.
Class: Cellular Processes > Cell motility

Interactions and regulation (reference wiring, genes placed by orthology)
The complex of fliN + F1C15_07660 [fliM] + fliG acts indirectly on F1C15_07670 [motA].
D-Ribose activates F1C15_08310 [rbsB]/F1C15_09190 [rbsB].

Genes
F1C15_08310: substrate-binding domain-containing protein [K10439]
F1C15_09190: D-ribose ABC transporter substrate-binding protein [K10439]
fliG (F1C15_07740): flagellar motor switch protein FliG [K02410]
F1C15_07660: hypothetical protein [K02416]
fliN (F1C15_07655): flagellar motor switch protein FliN [K02417]
F1C15_07670: motility protein A [K02556]
